Fatty acid beta-oxidation in Corynebacterium liangguodongii

Class: Lipid metabolism. Proteins placed by automatic annotation (unreviewed entries).

Member: enoyl-CoA hydratase (EC 4.2.1.17); 3-hydroxyacyl-CoA dehydrogenase (EC 1.1.1.35). Genes: C3E79_08510 (A0A2S0WFJ5)
  a (3S)-3-hydroxyacyl-CoA = a (2E)-enoyl-CoA + H2O [RHEA:16105]
  a (3S)-3-hydroxyacyl-CoA + NAD(+) = a 3-oxoacyl-CoA + NADH + H(+) [RHEA:22432]
  a 4-saturated-(3S)-3-hydroxyacyl-CoA = a (3E)-enoyl-CoA + H2O [RHEA:20724]
